Citric acid cycle in Eggerthella lenta CC82BHI2
Subsystem of AGORA2 Eggerthella lenta CC82BHI2, a genome-scale metabolic model of Eggerthella lenta CC82BHI2, version 2.01. It holds 15 reactions and 100 genes.

- Citrate <=> cis-Aconitate + H2O in the cytosol. aconitase (half-reaction A, Citrate hydro-lyase) (EC 4.2.1.3), encoded by (Eggerthella_lenta_CC82BHI2.CDS.592_CDS or Eggerthella_lenta_CC82BHI2.CDS.592) and unknown gene. MetaNetX MNXR443.
- cis-Aconitate + H2O <=> Isocitrate in the cytosol. aconitase (half-reaction B, Isocitrate hydro-lyase) (EC 4.2.1.3), encoded by (Eggerthella_lenta_CC82BHI2.CDS.592 or Eggerthella_lenta_CC82BHI2.CDS.592_CDS) and unknown gene. MetaNetX MNXR30609.
- Isocitrate + NAD+ => 2-Oxoglutarate + CO2 + NADH in the cytosol. isocitrate dehydrogenase NAD irreversible, encoded by Eggerthella_lenta_CC82BHI2.CDS.591_CDS or Eggerthella_lenta_CC82BHI2.CDS.591.
- CO2 + Reduced ferredoxin + Succinyl-CoA <=> 2-Oxoglutarate + CoA + Oxidized ferredoxin + H+ in the cytosol. 2-oxoglutarate synthase (rev) (EC 1.2.7.3), encoded by (Eggerthella_lenta_CC82BHI2.CDS.1063 or Eggerthella_lenta_CC82BHI2.CDS.1063_CDS) or (Eggerthella_lenta_CC82BHI2.CDS.1061_CDS or Eggerthella_lenta_CC82BHI2.CDS.1061) or (Eggerthella_lenta_CC82BHI2.CDS.1062 or Eggerthella_lenta_CC82BHI2.CDS.1062_CDS) or (Eggerthella_lenta_CC82BHI2.CDS.1064_CDS or Eggerthella_lenta_CC82BHI2.CDS.1064). MetaNetX MNXR84838.
- Citrate + CoA + H+ <=> Acetyl-CoA + H2O + Oxaloacetate in the cytosol. Oxaloacetate synthase, reversible (EC 2.3.3.1, 2.3.3.3, 4.1.3.7), encoded by (Eggerthella_lenta_CC82BHI2.CDS.3118 or Eggerthella_lenta_CC82BHI2.CDS.3118_CDS) or (Eggerthella_lenta_CC82BHI2.CDS.2673 or Eggerthella_lenta_CC82BHI2.CDS.2673_CDS). MetaNetX MNXR1298.
- L-malate + NAD+ <=> H+ + NADH + Oxaloacetate in the cytosol. Malate Dehydrogenase (EC 1.1.1.299, 1.1.1.37), encoded by (Eggerthella_lenta_CC82BHI2.CDS.3140 or Eggerthella_lenta_CC82BHI2.CDS.3140_CDS) or (Eggerthella_lenta_CC82BHI2.CDS.3140_CDS or Eggerthella_lenta_CC82BHI2.CDS.3140). Rhea 21435; KEGG R00342; MetaNetX MNXR101439.
- ITP(3-) + Oxaloacetate => CO2 + IDP(3-) + Phosphoenolpyruvate in the cytosol. ITP oxaloacetate carboxy lyase adding ITP phosphoenolpyruvate forming, irreversible, encoded by Eggerthella_lenta_CC82BHI2.CDS.50_CDS or Eggerthella_lenta_CC82BHI2.CDS.50.
- ATP + Oxaloacetate => ADP + CO2 + Phosphoenolpyruvate in the cytosol. phosphoenolpyruvate carboxykinase (EC 4.1.1.49), no gene assigned.
- FADH2 + Ubiquinone-8 <=> FAD + Ubiquinol-8 in the cytosol. succinate dehyrdogenase (EC 1.3.99.1), encoded by (Eggerthella_lenta_CC82BHI2.CDS.2552 or Eggerthella_lenta_CC82BHI2.CDS.3099_CDS or Eggerthella_lenta_CC82BHI2.CDS.3099 or Eggerthella_lenta_CC82BHI2.CDS.2552_CDS) and (Eggerthella_lenta_CC82BHI2.CDS.2551 or Eggerthella_lenta_CC82BHI2.CDS.2551_CDS). MetaNetX MNXR84240.
- Fumarate + Menaquinol 8 => Menaquinone 8 + Succinate in the cytosol. fumarate reductase (EC 1.3.99.1), encoded by (Eggerthella_lenta_CC82BHI2.CDS.3099 or Eggerthella_lenta_CC82BHI2.CDS.2552_CDS or Eggerthella_lenta_CC82BHI2.CDS.2552 or Eggerthella_lenta_CC82BHI2.CDS.3099_CDS) or unknown genes and (Eggerthella_lenta_CC82BHI2.CDS.191_CDS or Eggerthella_lenta_CC82BHI2.CDS.2240_CDS or Eggerthella_lenta_CC82BHI2.CDS.1479_CDS or Eggerthella_lenta_CC82BHI2.CDS.738 or Eggerthella_lenta_CC82BHI2.CDS.1506 or Eggerthella_lenta_CC82BHI2.CDS.2985_CDS or Eggerthella_lenta_CC82BHI2.CDS.3229_CDS or Eggerthella_lenta_CC82BHI2.CDS.1664_CDS or Eggerthella_lenta_CC82BHI2.CDS.2196 or Eggerthella_lenta_CC82BHI2.CDS.2339_CDS or Eggerthella_lenta_CC82BHI2.CDS.2215_CDS or Eggerthella_lenta_CC82BHI2.CDS.3018_CDS or Eggerthella_lenta_CC82BHI2.CDS.2110 or Eggerthella_lenta_CC82BHI2.CDS.3229 or Eggerthella_lenta_CC82BHI2.CDS.3051 or Eggerthella_lenta_CC82BHI2.CDS.2151 or Eggerthella_lenta_CC82BHI2.CDS.2215 or Eggerthella_lenta_CC82BHI2.CDS.1884 or Eggerthella_lenta_CC82BHI2.CDS.3015_CDS or Eggerthella_lenta_CC82BHI2.CDS.1709 or Eggerthella_lenta_CC82BHI2.CDS.2734 or Eggerthella_lenta_CC82BHI2.CDS.1684_CDS or Eggerthella_lenta_CC82BHI2.CDS.1535_CDS or Eggerthella_lenta_CC82BHI2.CDS.2802 or Eggerthella_lenta_CC82BHI2.CDS.1301 or Eggerthella_lenta_CC82BHI2.CDS.2734_CDS or Eggerthella_lenta_CC82BHI2.CDS.738_CDS or Eggerthella_lenta_CC82BHI2.CDS.1301_CDS or Eggerthella_lenta_CC82BHI2.CDS.1070_CDS or Eggerthella_lenta_CC82BHI2.CDS.3015 or Eggerthella_lenta_CC82BHI2.CDS.1771 or Eggerthella_lenta_CC82BHI2.CDS.2216 or Eggerthella_lenta_CC82BHI2.CDS.191 or Eggerthella_lenta_CC82BHI2.CDS.2151_CDS or Eggerthella_lenta_CC82BHI2.CDS.3018 or Eggerthella_lenta_CC82BHI2.CDS.2802_CDS or Eggerthella_lenta_CC82BHI2.CDS.2985 or Eggerthella_lenta_CC82BHI2.CDS.1771_CDS or Eggerthella_lenta_CC82BHI2.CDS.3051_CDS or Eggerthella_lenta_CC82BHI2.CDS.615 or Eggerthella_lenta_CC82BHI2.CDS.572 or Eggerthella_lenta_CC82BHI2.CDS.2110_CDS or Eggerthella_lenta_CC82BHI2.CDS.1506_CDS or Eggerthella_lenta_CC82BHI2.CDS.2216_CDS or Eggerthella_lenta_CC82BHI2.CDS.726_CDS or Eggerthella_lenta_CC82BHI2.CDS.1884_CDS or Eggerthella_lenta_CC82BHI2.CDS.3093_CDS or Eggerthella_lenta_CC82BHI2.CDS.1684 or Eggerthella_lenta_CC82BHI2.CDS.2196_CDS or Eggerthella_lenta_CC82BHI2.CDS.1655_CDS or Eggerthella_lenta_CC82BHI2.CDS.1479 or Eggerthella_lenta_CC82BHI2.CDS.3217 or Eggerthella_lenta_CC82BHI2.CDS.615_CDS or Eggerthella_lenta_CC82BHI2.CDS.1070 or Eggerthella_lenta_CC82BHI2.CDS.3217_CDS or Eggerthella_lenta_CC82BHI2.CDS.726 or Eggerthella_lenta_CC82BHI2.CDS.2798_CDS or Eggerthella_lenta_CC82BHI2.CDS.1709_CDS or Eggerthella_lenta_CC82BHI2.CDS.1196_CDS or Eggerthella_lenta_CC82BHI2.CDS.1655 or Eggerthella_lenta_CC82BHI2.CDS.3119 or Eggerthella_lenta_CC82BHI2.CDS.2339 or Eggerthella_lenta_CC82BHI2.CDS.572_CDS or Eggerthella_lenta_CC82BHI2.CDS.2240 or Eggerthella_lenta_CC82BHI2.CDS.1535 or Eggerthella_lenta_CC82BHI2.CDS.3119_CDS or Eggerthella_lenta_CC82BHI2.CDS.1664 or Eggerthella_lenta_CC82BHI2.CDS.2798 or Eggerthella_lenta_CC82BHI2.CDS.1196 or Eggerthella_lenta_CC82BHI2.CDS.3093) and unknown gene) or ((Eggerthella_lenta_CC82BHI2.CDS.3099_CDS or Eggerthella_lenta_CC82BHI2.CDS.2552 or Eggerthella_lenta_CC82BHI2.CDS.2552_CDS or Eggerthella_lenta_CC82BHI2.CDS.3099) and (Eggerthella_lenta_CC82BHI2.CDS.2551 or Eggerthella_lenta_CC82BHI2.CDS.2551_CDS)). MetaNetX MNXR26704.
- FAD + Succinate <=> FADH2 + Fumarate in the cytosol. succinate dehydrogenase (EC 1.3.5.2), encoded by ((Eggerthella_lenta_CC82BHI2.CDS.2551_CDS or Eggerthella_lenta_CC82BHI2.CDS.2551) and (Eggerthella_lenta_CC82BHI2.CDS.3099 or Eggerthella_lenta_CC82BHI2.CDS.2552_CDS or Eggerthella_lenta_CC82BHI2.CDS.2552 or Eggerthella_lenta_CC82BHI2.CDS.3099_CDS) and unknown gene) or (Eggerthella_lenta_CC82BHI2.CDS.1196_CDS or Eggerthella_lenta_CC82BHI2.CDS.3119 or Eggerthella_lenta_CC82BHI2.CDS.1655 or Eggerthella_lenta_CC82BHI2.CDS.1709_CDS or Eggerthella_lenta_CC82BHI2.CDS.1070 or Eggerthella_lenta_CC82BHI2.CDS.1479 or Eggerthella_lenta_CC82BHI2.CDS.1655_CDS or Eggerthella_lenta_CC82BHI2.CDS.3217 or Eggerthella_lenta_CC82BHI2.CDS.615_CDS or Eggerthella_lenta_CC82BHI2.CDS.2798_CDS or Eggerthella_lenta_CC82BHI2.CDS.3217_CDS or Eggerthella_lenta_CC82BHI2.CDS.726 or Eggerthella_lenta_CC82BHI2.CDS.2798 or Eggerthella_lenta_CC82BHI2.CDS.1664 or Eggerthella_lenta_CC82BHI2.CDS.3119_CDS or Eggerthella_lenta_CC82BHI2.CDS.3093 or Eggerthella_lenta_CC82BHI2.CDS.1196 or Eggerthella_lenta_CC82BHI2.CDS.572_CDS or Eggerthella_lenta_CC82BHI2.CDS.2240 or Eggerthella_lenta_CC82BHI2.CDS.2339 or Eggerthella_lenta_CC82BHI2.CDS.1535 or Eggerthella_lenta_CC82BHI2.CDS.3018 or Eggerthella_lenta_CC82BHI2.CDS.2216 or Eggerthella_lenta_CC82BHI2.CDS.2151_CDS or Eggerthella_lenta_CC82BHI2.CDS.191 or Eggerthella_lenta_CC82BHI2.CDS.1771_CDS or Eggerthella_lenta_CC82BHI2.CDS.3051_CDS or Eggerthella_lenta_CC82BHI2.CDS.615 or Eggerthella_lenta_CC82BHI2.CDS.1884_CDS or Eggerthella_lenta_CC82BHI2.CDS.3093_CDS or Eggerthella_lenta_CC82BHI2.CDS.2196_CDS or Eggerthella_lenta_CC82BHI2.CDS.1684 or Eggerthella_lenta_CC82BHI2.CDS.572 or Eggerthella_lenta_CC82BHI2.CDS.2216_CDS or Eggerthella_lenta_CC82BHI2.CDS.2110_CDS or Eggerthella_lenta_CC82BHI2.CDS.1506_CDS or Eggerthella_lenta_CC82BHI2.CDS.726_CDS or Eggerthella_lenta_CC82BHI2.CDS.2985 or Eggerthella_lenta_CC82BHI2.CDS.2802_CDS or Eggerthella_lenta_CC82BHI2.CDS.2734 or Eggerthella_lenta_CC82BHI2.CDS.1709 or Eggerthella_lenta_CC82BHI2.CDS.1535_CDS or Eggerthella_lenta_CC82BHI2.CDS.1684_CDS or Eggerthella_lenta_CC82BHI2.CDS.2151 or Eggerthella_lenta_CC82BHI2.CDS.2215 or Eggerthella_lenta_CC82BHI2.CDS.3051 or Eggerthella_lenta_CC82BHI2.CDS.3015_CDS or Eggerthella_lenta_CC82BHI2.CDS.1884 or Eggerthella_lenta_CC82BHI2.CDS.1070_CDS or Eggerthella_lenta_CC82BHI2.CDS.1301_CDS or Eggerthella_lenta_CC82BHI2.CDS.1771 or Eggerthella_lenta_CC82BHI2.CDS.3015 or Eggerthella_lenta_CC82BHI2.CDS.1301 or Eggerthella_lenta_CC82BHI2.CDS.2802 or Eggerthella_lenta_CC82BHI2.CDS.738_CDS or Eggerthella_lenta_CC82BHI2.CDS.2734_CDS or Eggerthella_lenta_CC82BHI2.CDS.3229_CDS or Eggerthella_lenta_CC82BHI2.CDS.1664_CDS or Eggerthella_lenta_CC82BHI2.CDS.1479_CDS or Eggerthella_lenta_CC82BHI2.CDS.191_CDS or Eggerthella_lenta_CC82BHI2.CDS.2240_CDS or Eggerthella_lenta_CC82BHI2.CDS.738 or Eggerthella_lenta_CC82BHI2.CDS.2985_CDS or Eggerthella_lenta_CC82BHI2.CDS.1506 or Eggerthella_lenta_CC82BHI2.CDS.2110 or Eggerthella_lenta_CC82BHI2.CDS.3018_CDS or Eggerthella_lenta_CC82BHI2.CDS.3229 or Eggerthella_lenta_CC82BHI2.CDS.2339_CDS or Eggerthella_lenta_CC82BHI2.CDS.2215_CDS or Eggerthella_lenta_CC82BHI2.CDS.2196). MetaNetX MNXR82874.
- 2-Demethylmenaquinol 8 + Fumarate => 2-Demethylmenaquinone 8 + Succinate in the cytosol. fumarate reductase (EC 1.3.99.1), encoded by (Eggerthella_lenta_CC82BHI2.CDS.3099_CDS or Eggerthella_lenta_CC82BHI2.CDS.2552 or Eggerthella_lenta_CC82BHI2.CDS.2552_CDS or Eggerthella_lenta_CC82BHI2.CDS.3099) or unknown genes and (Eggerthella_lenta_CC82BHI2.CDS.1301_CDS or Eggerthella_lenta_CC82BHI2.CDS.1070_CDS or Eggerthella_lenta_CC82BHI2.CDS.3015 or Eggerthella_lenta_CC82BHI2.CDS.1771 or Eggerthella_lenta_CC82BHI2.CDS.1301 or Eggerthella_lenta_CC82BHI2.CDS.2802 or Eggerthella_lenta_CC82BHI2.CDS.2734_CDS or Eggerthella_lenta_CC82BHI2.CDS.738_CDS or Eggerthella_lenta_CC82BHI2.CDS.1709 or Eggerthella_lenta_CC82BHI2.CDS.2734 or Eggerthella_lenta_CC82BHI2.CDS.1684_CDS or Eggerthella_lenta_CC82BHI2.CDS.1535_CDS or Eggerthella_lenta_CC82BHI2.CDS.2151 or Eggerthella_lenta_CC82BHI2.CDS.2215 or Eggerthella_lenta_CC82BHI2.CDS.3051 or Eggerthella_lenta_CC82BHI2.CDS.3015_CDS or Eggerthella_lenta_CC82BHI2.CDS.1884 or Eggerthella_lenta_CC82BHI2.CDS.3018_CDS or Eggerthella_lenta_CC82BHI2.CDS.2110 or Eggerthella_lenta_CC82BHI2.CDS.3229 or Eggerthella_lenta_CC82BHI2.CDS.2196 or Eggerthella_lenta_CC82BHI2.CDS.2215_CDS or Eggerthella_lenta_CC82BHI2.CDS.2339_CDS or Eggerthella_lenta_CC82BHI2.CDS.1664_CDS or Eggerthella_lenta_CC82BHI2.CDS.3229_CDS or Eggerthella_lenta_CC82BHI2.CDS.2240_CDS or Eggerthella_lenta_CC82BHI2.CDS.191_CDS or Eggerthella_lenta_CC82BHI2.CDS.1479_CDS or Eggerthella_lenta_CC82BHI2.CDS.1506 or Eggerthella_lenta_CC82BHI2.CDS.2985_CDS or Eggerthella_lenta_CC82BHI2.CDS.738 or Eggerthella_lenta_CC82BHI2.CDS.3119_CDS or Eggerthella_lenta_CC82BHI2.CDS.2798 or Eggerthella_lenta_CC82BHI2.CDS.1664 or Eggerthella_lenta_CC82BHI2.CDS.1196 or Eggerthella_lenta_CC82BHI2.CDS.3093 or Eggerthella_lenta_CC82BHI2.CDS.2339 or Eggerthella_lenta_CC82BHI2.CDS.2240 or Eggerthella_lenta_CC82BHI2.CDS.572_CDS or Eggerthella_lenta_CC82BHI2.CDS.1535 or Eggerthella_lenta_CC82BHI2.CDS.1709_CDS or Eggerthella_lenta_CC82BHI2.CDS.1655 or Eggerthella_lenta_CC82BHI2.CDS.3119 or Eggerthella_lenta_CC82BHI2.CDS.1196_CDS or Eggerthella_lenta_CC82BHI2.CDS.1479 or Eggerthella_lenta_CC82BHI2.CDS.1070 or Eggerthella_lenta_CC82BHI2.CDS.615_CDS or Eggerthella_lenta_CC82BHI2.CDS.3217 or Eggerthella_lenta_CC82BHI2.CDS.1655_CDS or Eggerthella_lenta_CC82BHI2.CDS.726 or Eggerthella_lenta_CC82BHI2.CDS.3217_CDS or Eggerthella_lenta_CC82BHI2.CDS.2798_CDS or Eggerthella_lenta_CC82BHI2.CDS.615 or Eggerthella_lenta_CC82BHI2.CDS.3051_CDS or Eggerthella_lenta_CC82BHI2.CDS.1771_CDS or Eggerthella_lenta_CC82BHI2.CDS.726_CDS or Eggerthella_lenta_CC82BHI2.CDS.1506_CDS or Eggerthella_lenta_CC82BHI2.CDS.572 or Eggerthella_lenta_CC82BHI2.CDS.2110_CDS or Eggerthella_lenta_CC82BHI2.CDS.2216_CDS or Eggerthella_lenta_CC82BHI2.CDS.3093_CDS or Eggerthella_lenta_CC82BHI2.CDS.2196_CDS or Eggerthella_lenta_CC82BHI2.CDS.1684 or Eggerthella_lenta_CC82BHI2.CDS.1884_CDS or Eggerthella_lenta_CC82BHI2.CDS.2802_CDS or Eggerthella_lenta_CC82BHI2.CDS.2985 or Eggerthella_lenta_CC82BHI2.CDS.3018 or Eggerthella_lenta_CC82BHI2.CDS.2216 or Eggerthella_lenta_CC82BHI2.CDS.191 or Eggerthella_lenta_CC82BHI2.CDS.2151_CDS)) or ((Eggerthella_lenta_CC82BHI2.CDS.2551_CDS or Eggerthella_lenta_CC82BHI2.CDS.2551) and (Eggerthella_lenta_CC82BHI2.CDS.3099_CDS or Eggerthella_lenta_CC82BHI2.CDS.2552 or Eggerthella_lenta_CC82BHI2.CDS.2552_CDS or Eggerthella_lenta_CC82BHI2.CDS.3099)). MetaNetX MNXR69006.
- Ubiquinone-8 + Succinate => Fumarate + Ubiquinol-8 in the cytosol. succinate dehydrogenase (irreversible) (EC 1.3.5.2), encoded by (Eggerthella_lenta_CC82BHI2.CDS.2552 or Eggerthella_lenta_CC82BHI2.CDS.3099_CDS or Eggerthella_lenta_CC82BHI2.CDS.3099 or Eggerthella_lenta_CC82BHI2.CDS.2552_CDS) or ((Eggerthella_lenta_CC82BHI2.CDS.1771 or Eggerthella_lenta_CC82BHI2.CDS.3015 or Eggerthella_lenta_CC82BHI2.CDS.1070_CDS or Eggerthella_lenta_CC82BHI2.CDS.1301_CDS or Eggerthella_lenta_CC82BHI2.CDS.738_CDS or Eggerthella_lenta_CC82BHI2.CDS.2734_CDS or Eggerthella_lenta_CC82BHI2.CDS.1301 or Eggerthella_lenta_CC82BHI2.CDS.2802 or Eggerthella_lenta_CC82BHI2.CDS.1535_CDS or Eggerthella_lenta_CC82BHI2.CDS.1684_CDS or Eggerthella_lenta_CC82BHI2.CDS.2734 or Eggerthella_lenta_CC82BHI2.CDS.1709 or Eggerthella_lenta_CC82BHI2.CDS.3015_CDS or Eggerthella_lenta_CC82BHI2.CDS.1884 or Eggerthella_lenta_CC82BHI2.CDS.2215 or Eggerthella_lenta_CC82BHI2.CDS.2151 or Eggerthella_lenta_CC82BHI2.CDS.3051 or Eggerthella_lenta_CC82BHI2.CDS.3229 or Eggerthella_lenta_CC82BHI2.CDS.2110 or Eggerthella_lenta_CC82BHI2.CDS.3018_CDS or Eggerthella_lenta_CC82BHI2.CDS.2339_CDS or Eggerthella_lenta_CC82BHI2.CDS.2215_CDS or Eggerthella_lenta_CC82BHI2.CDS.2196 or Eggerthella_lenta_CC82BHI2.CDS.3229_CDS or Eggerthella_lenta_CC82BHI2.CDS.1664_CDS or Eggerthella_lenta_CC82BHI2.CDS.738 or Eggerthella_lenta_CC82BHI2.CDS.1506 or Eggerthella_lenta_CC82BHI2.CDS.2985_CDS or Eggerthella_lenta_CC82BHI2.CDS.1479_CDS or Eggerthella_lenta_CC82BHI2.CDS.191_CDS or Eggerthella_lenta_CC82BHI2.CDS.2240_CDS or Eggerthella_lenta_CC82BHI2.CDS.3093 or Eggerthella_lenta_CC82BHI2.CDS.1196 or Eggerthella_lenta_CC82BHI2.CDS.2798 or Eggerthella_lenta_CC82BHI2.CDS.1664 or Eggerthella_lenta_CC82BHI2.CDS.3119_CDS or Eggerthella_lenta_CC82BHI2.CDS.1535 or Eggerthella_lenta_CC82BHI2.CDS.572_CDS or Eggerthella_lenta_CC82BHI2.CDS.2240 or Eggerthella_lenta_CC82BHI2.CDS.2339 or Eggerthella_lenta_CC82BHI2.CDS.1196_CDS or Eggerthella_lenta_CC82BHI2.CDS.3119 or Eggerthella_lenta_CC82BHI2.CDS.1655 or Eggerthella_lenta_CC82BHI2.CDS.1709_CDS or Eggerthella_lenta_CC82BHI2.CDS.2798_CDS or Eggerthella_lenta_CC82BHI2.CDS.3217_CDS or Eggerthella_lenta_CC82BHI2.CDS.726 or Eggerthella_lenta_CC82BHI2.CDS.1070 or Eggerthella_lenta_CC82BHI2.CDS.615_CDS or Eggerthella_lenta_CC82BHI2.CDS.1479 or Eggerthella_lenta_CC82BHI2.CDS.3217 or Eggerthella_lenta_CC82BHI2.CDS.1655_CDS or Eggerthella_lenta_CC82BHI2.CDS.1884_CDS or Eggerthella_lenta_CC82BHI2.CDS.1684 or Eggerthella_lenta_CC82BHI2.CDS.3093_CDS or Eggerthella_lenta_CC82BHI2.CDS.2196_CDS or Eggerthella_lenta_CC82BHI2.CDS.2110_CDS or Eggerthella_lenta_CC82BHI2.CDS.1506_CDS or Eggerthella_lenta_CC82BHI2.CDS.572 or Eggerthella_lenta_CC82BHI2.CDS.2216_CDS or Eggerthella_lenta_CC82BHI2.CDS.726_CDS or Eggerthella_lenta_CC82BHI2.CDS.1771_CDS or Eggerthella_lenta_CC82BHI2.CDS.3051_CDS or Eggerthella_lenta_CC82BHI2.CDS.615 or Eggerthella_lenta_CC82BHI2.CDS.2985 or Eggerthella_lenta_CC82BHI2.CDS.2802_CDS or Eggerthella_lenta_CC82BHI2.CDS.3018 or Eggerthella_lenta_CC82BHI2.CDS.2151_CDS or Eggerthella_lenta_CC82BHI2.CDS.191 or Eggerthella_lenta_CC82BHI2.CDS.2216) and unknown genes or ((Eggerthella_lenta_CC82BHI2.CDS.3099_CDS or Eggerthella_lenta_CC82BHI2.CDS.2552 or Eggerthella_lenta_CC82BHI2.CDS.2552_CDS or Eggerthella_lenta_CC82BHI2.CDS.3099) and (Eggerthella_lenta_CC82BHI2.CDS.2551 or Eggerthella_lenta_CC82BHI2.CDS.2551_CDS)). MetaNetX MNXR69008.
- Fumarate + Ubiquinol-8 => Ubiquinone-8 + Succinate in the cytosol. fumarate reductase (EC 1.3.99.1), no gene assigned.
- Fumarate + H2O <=> L-malate in the cytosol. Fumarase (EC 4.2.1.2), encoded by (Eggerthella_lenta_CC82BHI2.CDS.3135 or Eggerthella_lenta_CC82BHI2.CDS.3135_CDS) or (Eggerthella_lenta_CC82BHI2.CDS.3136 or Eggerthella_lenta_CC82BHI2.CDS.3136_CDS). Rhea 12463; KEGG R01082; MetaNetX MNXR99705.